Organism: Gossypium hirsutum
Source: MapMan bin assignment (PLAZA 5.0)

Component RPSa (4):
Gohir.D06G149300, Gohir.D10G053100, Gohir.A06G143200, Gohir.A10G051400

Component RPS9 (9):
Gohir.D11G033700, Gohir.A05G365200, Gohir.D10G088600, Gohir.D07G211300, Gohir.A11G030431, Gohir.A10G099600, Gohir.A09G018000, Gohir.D09G017600, Gohir.D04G049600

Component RPS10 (9):
Gohir.A03G020700, Gohir.A08G114900, Gohir.A09G040600, Gohir.A09G182800, Gohir.A09G191600, Gohir.D03G148000, Gohir.D08G135200, Gohir.D09G044200, Gohir.D09G186000

Component RPS11 (10):
Gohir.D13G208300, Gohir.A08G056300, Gohir.A13G203000, Gohir.D06G049900, Gohir.A08G092200, Gohir.D08G065700, Gohir.D08G258100, Gohir.D08G102500, Gohir.A08G237600, Gohir.A06G050800

Component RPS12 (9):
Gohir.D05G053200, Gohir.D13G191000, Gohir.D09G249101, Gohir.A08G251600, Gohir.D08G273200, Gohir.A05G051700, Gohir.A13G184600, Gohir.D06G097100, Gohir.A06G096600

Component RPS13 (11):
Gohir.A07G146100, Gohir.A08G031000, Gohir.A08G135100, Gohir.A09G178300, Gohir.A11G080300, Gohir.A12G264400, Gohir.D07G152200, Gohir.D08G042100, Gohir.D08G156100, Gohir.D09G173900, Gohir.D12G264600

Component RPS14 (13):
Gohir.A08G005900, Gohir.D11G338166, Gohir.A09G141000, Gohir.A11G319000, Gohir.A04G068900, Gohir.A03G101300, Gohir.A01G137800, Gohir.D04G097700, Gohir.A01G137734, Gohir.D08G016200, Gohir.D09G133800, Gohir.D01G127500, Gohir.A08G047650

Component RPS15 (11):
Gohir.A01G139101 Gohir.A02G035600 Gohir.A02G117901 Gohir.A07G210100 Gohir.A09G223000 Gohir.A10G114000 Gohir.D02G042300 Gohir.D07G216100 Gohir.D09G225000 Gohir.D10G152300 Gohir.D11G133701

Component RPS15a (17):
Gohir.A01G125600, Gohir.A01G130400, Gohir.A03G039000, Gohir.A05G028300, Gohir.A05G097600, Gohir.A07G095900, Gohir.A08G244700, Gohir.A10G198100, Gohir.A13G228600, Gohir.D01G119350, Gohir.D03G129400, Gohir.D05G029900, Gohir.D05G097700, Gohir.D07G100300, Gohir.D08G265600, Gohir.D10G205200, Gohir.D13G234200

Component RPS16 (8):
Gohir.A13G041800 Gohir.A01G007300 Gohir.D13G040500 Gohir.A03G188100 Gohir.D04G161700 Gohir.D02G208900 Gohir.A04G120100 Gohir.D01G007400

Component RPS17 (8):
Gohir.D07G229700, Gohir.A07G223000, Gohir.D09G028500, Gohir.D10G086600, Gohir.D04G057200, Gohir.A09G029000, Gohir.A10G102400, Gohir.A05G356000

Component RPS2 (9):
Gohir.A03G068400, Gohir.A07G069900, Gohir.A09G113800, Gohir.A11G032800, Gohir.D03G095000, Gohir.D07G074400, Gohir.D09G110400, Gohir.D11G036100, Gohir.D12G182800

Component RPS18 (7):
Gohir.A05G271000, Gohir.D02G068300, Gohir.A05G246400, Gohir.A06G111300, Gohir.D06G115600, Gohir.D05G247900, Gohir.A02G062700

Component RPS19 (10):
Gohir.A09G243200, Gohir.A01G098400, Gohir.D03G095900, Gohir.A03G069400, Gohir.A13G125800, Gohir.A08G231800, Gohir.D01G083000, Gohir.D09G243900, Gohir.D08G252200, Gohir.D13G129600

Component RPS20 (10):
Gohir.A07G039000, Gohir.A09G044500, Gohir.A09G178200, Gohir.A11G007800, Gohir.A12G264850, Gohir.D07G043200, Gohir.D09G045800, Gohir.D09G173800, Gohir.D11G006900, Gohir.D12G265050

Component RPS21 (8):
Gohir.A13G108900 Gohir.D13G111800 Gohir.D11G309600 Gohir.D13G180000 Gohir.A11G294900 Gohir.A13G174300 Gohir.A11G267500 Gohir.D11G277500

Component RPS23 (9):
Gohir.A05G297900, Gohir.D13G096100, Gohir.A13G088350, Gohir.D09G147600, Gohir.A01G217100, Gohir.D01G205800, Gohir.D05G297700, Gohir.A11G324766, Gohir.A09G152000

Component RPS24 (10):
Gohir.D13G108300, Gohir.D11G265500, Gohir.A09G215500, Gohir.A13G105100, Gohir.A08G214200, Gohir.D13G176400, Gohir.A13G170900, Gohir.D08G231200, Gohir.D09G218000, Gohir.A11G255700

Component RPS25 (10):
Gohir.A01G004400, Gohir.A03G195900, Gohir.A04G124800, Gohir.A12G029901, Gohir.A13G033400, Gohir.D01G004400, Gohir.D02G217000, Gohir.D04G166900, Gohir.D12G029200, Gohir.D13G031300

Component RPS26 (8):
Gohir.A05G278000, Gohir.A06G179500, Gohir.A10G178500, Gohir.A13G006900, Gohir.D05G279600, Gohir.D06G186500, Gohir.D10G185100, Gohir.D13G007100

Component RPS27 (14):
Gohir.A07G083800, Gohir.A07G165000, Gohir.A08G050500, Gohir.A08G209900, Gohir.A11G265700, Gohir.A13G173900, Gohir.D03G054450, Gohir.D07G089900, Gohir.D07G177100, Gohir.D08G060300, Gohir.D08G226800, Gohir.D10G094250, Gohir.D11G275800, Gohir.D13G179600

Component RPS27a (10):
Gohir.A07G130400, Gohir.A08G039601, Gohir.A10G045000, Gohir.A11G106600, Gohir.A12G121600, Gohir.D07G134800, Gohir.D08G049700, Gohir.D10G046300, Gohir.D11G111600, Gohir.D12G125200

Component RPS3 (6):
Gohir.A05G039200, Gohir.A07G014300, Gohir.D05G034300, Gohir.D07G013900, Gohir.A05G032866, Gohir.D05G040700

Component RPS28 (6):
Gohir.A01G136300, Gohir.A02G004700, Gohir.A09G131100, Gohir.D01G123400, Gohir.D02G005000, Gohir.D09G127000

Component RPS29 (8):
Gohir.A01G008700, Gohir.A03G183800, Gohir.A04G118700, Gohir.A13G045800, Gohir.D01G008400, Gohir.D02G205300, Gohir.D04G160400, Gohir.D13G044900

Component RPS30 (6):
Gohir.A05G027700, Gohir.A10G063500, Gohir.A13G194200, Gohir.D05G029500, Gohir.D10G065100, Gohir.D13G200000

Associated component RACK1 (6):
Gohir.A07G061500, Gohir.A09G174000, Gohir.A12G268200, Gohir.D07G066200, Gohir.D09G171000, Gohir.D12G268600

Component RPS3a (9):
Gohir.A02G033801, Gohir.A02G033802, Gohir.A09G056900, Gohir.A09G218250, Gohir.A09G218400, Gohir.D02G040600, Gohir.D09G056100, Gohir.D09G220740, Gohir.D10G150500

Component RPS4 (12):
Gohir.A01G229300, Gohir.A02G090700, Gohir.A04G095042, Gohir.A09G167100, Gohir.A09G213602, Gohir.A10G143200, Gohir.D01G219200, Gohir.D02G109800, Gohir.D04G134900, Gohir.D09G163000, Gohir.D09G212000, Gohir.D10G123900

Component RPS5 (28):
Gohir.D07G230600, Gohir.D09G220300, Gohir.D09G127233, Gohir.A09G131200, Gohir.D01G189050, Gohir.D09G127266, Gohir.A10G196800, Gohir.A12G232200, Gohir.D09G127200, Gohir.D09G127300, Gohir.A11G133600, Gohir.D01G110300, Gohir.D04G093800, Gohir.D09G127400, Gohir.D13G098100, Gohir.A01G136200, Gohir.D06G047450, Gohir.A04G056500, Gohir.A07G228700, Gohir.D09G127500, Gohir.D08G263500, Gohir.D08G256501, Gohir.A05G219200, Gohir.D10G127200, Gohir.A13G083600,
Gohir.D01G123300, Gohir.A03G020901, Gohir.D01G110200

Component RPS6 (12):
Gohir.D04G155800, Gohir.A06G034500, Gohir.D12G082700, Gohir.A04G114400, Gohir.A11G205100, Gohir.A12G087065, Gohir.D13G053200, Gohir.D02G198700, Gohir.D03G040000, Gohir.A13G068300, Gohir.A02G129200, Gohir.D11G219300

Component RPS7 (8):
Gohir.D09G049600, Gohir.D11G004600, Gohir.A09G176900, Gohir.A11G005300, Gohir.A07G066600, Gohir.D07G071100, Gohir.A09G048500, Gohir.D09G172500

Component RPS8 (12):
Gohir.D05G378000, Gohir.D07G166000, Gohir.A08G024600, Gohir.A04G010000, Gohir.D01G072300, Gohir.D13G140000, Gohir.A08G047900, Gohir.A13G135500, Gohir.D08G035100, Gohir.D08G058000, Gohir.A07G157700, Gohir.A01G086000

MapMan bin: Protein biosynthesis > ribosome biogenesis > small ribosomal subunit (SSU) > SSU proteome
Identifier: 17.1.3.1
Parent bin: Protein biosynthesis > ribosome biogenesis > small ribosomal subunit (SSU)
Child terms with annotated genes: Protein biosynthesis > ribosome biogenesis > small ribosomal subunit (SSU) > SSU proteome > component RPSa (4); Protein biosynthesis > ribosome biogenesis > small ribosomal subunit (SSU) > SSU proteome > component RPS9 (9); Protein biosynthesis > ribosome biogenesis > small ribosomal subunit (SSU) > SSU proteome > component RPS10 (9); Protein biosynthesis > ribosome biogenesis > small ribosomal subunit (SSU) > SSU proteome > component RPS11 (10); Protein biosynthesis > ribosome biogenesis > small ribosomal subunit (SSU) > SSU proteome > component RPS12 (9); Protein biosynthesis > ribosome biogenesis > small ribosomal subunit (SSU) > SSU proteome > component RPS13 (11); Protein biosynthesis > ribosome biogenesis > small ribosomal subunit (SSU) > SSU proteome > component RPS14 (13); Protein biosynthesis > ribosome biogenesis > small ribosomal subunit (SSU) > SSU proteome > component RPS15 (11); Protein biosynthesis > ribosome biogenesis > small ribosomal subunit (SSU) > SSU proteome > component RPS15a (17); Protein biosynthesis > ribosome biogenesis > small ribosomal subunit (SSU) > SSU proteome > component RPS16 (8); Protein biosynthesis > ribosome biogenesis > small ribosomal subunit (SSU) > SSU proteome > component RPS17 (8); Protein biosynthesis > ribosome biogenesis > small ribosomal subunit (SSU) > SSU proteome > component RPS2 (9); Protein biosynthesis > ribosome biogenesis > small ribosomal subunit (SSU) > SSU proteome > component RPS18 (7); Protein biosynthesis > ribosome biogenesis > small ribosomal subunit (SSU) > SSU proteome > component RPS19 (10); Protein biosynthesis > ribosome biogenesis > small ribosomal subunit (SSU) > SSU proteome > component RPS20 (10); Protein biosynthesis > ribosome biogenesis > small ribosomal subunit (SSU) > SSU proteome > component RPS21 (8); Protein biosynthesis > ribosome biogenesis > small ribosomal subunit (SSU) > SSU proteome > component RPS23 (9); Protein biosynthesis > ribosome biogenesis > small ribosomal subunit (SSU) > SSU proteome > component RPS24 (10); Protein biosynthesis > ribosome biogenesis > small ribosomal subunit (SSU) > SSU proteome > component RPS25 (10); Protein biosynthesis > ribosome biogenesis > small ribosomal subunit (SSU) > SSU proteome > component RPS26 (8); Protein biosynthesis > ribosome biogenesis > small ribosomal subunit (SSU) > SSU proteome > component RPS27 (14); Protein biosynthesis > ribosome biogenesis > small ribosomal subunit (SSU) > SSU proteome > component RPS27a (10); Protein biosynthesis > ribosome biogenesis > small ribosomal subunit (SSU) > SSU proteome > component RPS3 (6); Protein biosynthesis > ribosome biogenesis > small ribosomal subunit (SSU) > SSU proteome > component RPS28 (6); Protein biosynthesis > ribosome biogenesis > small ribosomal subunit (SSU) > SSU proteome > component RPS29 (8); Protein biosynthesis > ribosome biogenesis > small ribosomal subunit (SSU) > SSU proteome > component RPS30 (6); Protein biosynthesis > ribosome biogenesis > small ribosomal subunit (SSU) > SSU proteome > associated component RACK1 (6); Protein biosynthesis > ribosome biogenesis > small ribosomal subunit (SSU) > SSU proteome > component RPS3a (9); Protein biosynthesis > ribosome biogenesis > small ribosomal subunit (SSU) > SSU proteome > component RPS4 (12); Protein biosynthesis > ribosome biogenesis > small ribosomal subunit (SSU) > SSU proteome > component RPS5 (28); Protein biosynthesis > ribosome biogenesis > small ribosomal subunit (SSU) > SSU proteome > component RPS6 (12); Protein biosynthesis > ribosome biogenesis > small ribosomal subunit (SSU) > SSU proteome > component RPS7 (8); Protein biosynthesis > ribosome biogenesis > small ribosomal subunit (SSU) > SSU proteome > component RPS8 (12)
